Vitamin digestion and absorption - Rhododendron vialii
KEGG pathway rvl04977
Organism: Rhododendron vialii (Eukaryotes > Plants > Eudicots > Heath family)
The steps and any description are KEGG's general ones. This genome's genes are matched to them by orthology.
Class: Organismal Systems > Digestive system

[Genes]
- 131320555: LIMR family protein At5g01460 [K14617]
- 131302408: nucleobase-ascorbate transporter 11 isoform X1 [K14611]
